A KEGG organism pathway
Organism: Yersinia rochesterensis (Prokaryotes > Bacteria > Enterobacteria > Yersinia)
Genes are placed on KEGG's reference pathway by orthology. The organism may not use every step.

[Reaction sequence 1]
(1) GTP => 2,5-Diamino-6-(5-phospho-D-ribosylamino)pyrimidin-4(3H)-one. GTP + 4 H2O <=> Formate + 2,5-Diamino-6-(5-phospho-D-ribosylamino)pyrimidin-4(3H)-one + 2 Orthophosphate (R00425, EC 3.5.4.25). Catalysed by GTP cyclohydrolase II: ribA (CH54_492).
(2) 2,5-Diamino-6-(5-phospho-D-ribosylamino)pyrimidin-4(3H)-one => 5-Amino-6-(5'-phosphoribosylamino)uracil. 2,5-Diamino-6-(5-phospho-D-ribosylamino)pyrimidin-4(3H)-one + H2O <=> 5-Amino-6-(5'-phosphoribosylamino)uracil + Ammonia (R03459, EC 3.5.4.26). Catalysed by diaminohydroxyphosphoribosylaminopyrimidine deaminase / 5-amino-6-(5-phosphoribosylamino)uracil reductase: ribD (CH54_3663).
(3) 5-Amino-6-(5'-phosphoribosylamino)uracil => 5-Amino-6-(5'-phospho-D-ribitylamino)uracil. 5-Amino-6-(5'-phospho-D-ribitylamino)uracil + NADP+ <=> 5-Amino-6-(5'-phosphoribosylamino)uracil + NADPH + H+ (R03458, EC 1.1.1.193). Catalysed by diaminohydroxyphosphoribosylaminopyrimidine deaminase / 5-amino-6-(5-phosphoribosylamino)uracil reductase: ribD.
(4) 5-Amino-6-(5'-phospho-D-ribitylamino)uracil => 5-Amino-6-(1-D-ribitylamino)uracil. 5-Amino-6-(5'-phospho-D-ribitylamino)uracil + H2O <=> 5-Amino-6-(1-D-ribitylamino)uracil + Orthophosphate (R07280, EC 3.1.3.104). Catalysed by FMN hydrolase / 5-amino-6-(5-phospho-D-ribitylamino)uracil phosphatase: CH54_2779.
(5) New starting compound: D-Ribulose 5-phosphate => L-3,4-Dihydroxybutan-2-one 4-phosphate. D-Ribulose 5-phosphate <=> L-3,4-Dihydroxybutan-2-one 4-phosphate + Formate (R07281, EC 4.1.99.12). Catalysed by 3,4-dihydroxy 2-butanone 4-phosphate synthase: ribB (CH54_3117).
(6) 5-Amino-6-(1-D-ribitylamino)uracil + L-3,4-Dihydroxybutan-2-one 4-phosphate => 6,7-Dimethyl-8-(D-ribityl)lumazine. 5-Amino-6-(1-D-ribitylamino)uracil + L-3,4-Dihydroxybutan-2-one 4-phosphate <=> 6,7-Dimethyl-8-(D-ribityl)lumazine + 2 H2O + Orthophosphate (R04457, EC 2.5.1.78). Catalysed by 6,7-dimethyl-8-ribityllumazine synthase: ribH (CH54_3664).
(7) 6,7-Dimethyl-8-(D-ribityl)lumazine => Riboflavin. 2 6,7-Dimethyl-8-(D-ribityl)lumazine <=> Riboflavin + 5-Amino-6-(1-D-ribitylamino)uracil (R00066, EC 2.5.1.9). Catalysed by riboflavin synthase: ribE (CH54_296).
(8) Riboflavin => FMN. ATP + Riboflavin <=> ADP + FMN (R00549, EC 2.7.1.26). Catalysed by riboflavin kinase / FMN adenylyltransferase: ribF (CH54_1833).
(9) FMN => FAD. ATP + FMN <=> Diphosphate + FAD (R00161, EC 2.7.7.2). Catalysed by riboflavin kinase / FMN adenylyltransferase: ribF.

[Further reactions]
FMN => Riboflavin. FMN + H2O <=> Riboflavin + Orthophosphate (R00548, EC 3.1.3.102, 3.1.3.2). Catalysed by 4-phytase / acid phosphatase: CH54_831; FMN hydrolase / 5-amino-6-(5-phospho-D-ribitylamino)uracil phosphatase: CH54_2779.
Riboflavin => Reduced riboflavin. Reduced riboflavin + NADP+ <=> Riboflavin + NADPH + H+ (R05707, EC 1.5.1.41). Catalysed by NAD(P)H-flavin reductase: CH54_2850.
FMN => Reduced FMN. Reduced FMN + NAD+ <=> FMN + NADH + H+ (R05705, EC 1.5.1.41). Catalysed by NAD(P)H-flavin reductase: CH54_2850.
Dimethylallyl phosphate + Reduced FMN => Prenylated FMNH2. Dimethylallyl phosphate + Reduced FMN <=> Prenylated FMNH2 + Orthophosphate (R11225, EC 2.5.1.129). Catalysed by flavin prenyltransferase: CH54_3900.
Riboflavin => Reduced riboflavin. Reduced riboflavin + NAD+ <=> Riboflavin + NADH + H+ (R09750, EC 1.5.1.41). Catalysed by NAD(P)H-flavin reductase: CH54_2850.
Dimethylallyl diphosphate => Dimethylallyl phosphate. Dimethylallyl diphosphate + H2O <=> Dimethylallyl phosphate + Orthophosphate (R12896, EC 3.6.1.-). Catalysed by ADP-ribose diphosphatase: CH54_3122; phosphatase NudJ: CH54_117.

Name of this pathway: Riboflavin metabolism - Yersinia rochesterensis
KEGG pathway ykr00740
Class: Metabolism > Metabolism of cofactors and vitamins

[Modules complete in this genome]
Riboflavin biosynthesis, plants and bacteria, GTP => riboflavin/FMN/FAD (M00125)
